# Carotenoid biosynthesis - Chryseobacterium taihuense
KEGG pathway ctai00906
Organism: Chryseobacterium taihuense (Prokaryotes > Bacteria > Bacteroidota > Chryseobacterium)
Projected from a reference pathway through KEGG orthologs, so not all of it need apply to this organism.
Only part of this genome's gene assignments is listed here.
Class: Metabolism > Metabolism of terpenoids and polyketides

[Lycopene biosynthesis, geranylgeranyl-PP => lycopene (module M00097, complete in this genome)]
1. Geranylgeranyl diphosphate => Prephytoene diphosphate. 2 Geranylgeranyl diphosphate <=> Diphosphate + Prephytoene diphosphate (R02065, EC 2.5.1.32). Catalysed by 15-cis-phytoene synthase: NCTC12078_00723.
2. Prephytoene diphosphate => 15-cis-Phytoene. Prephytoene diphosphate <=> Diphosphate + 15-cis-Phytoene (R04218, EC 2.5.1.32). Catalysed by 15-cis-phytoene synthase: NCTC12078_00723.
3. 15-cis-Phytoene => 15,9'-dicis-Phytofluene. Reaction R09653.
4. 15,9'-dicis-Phytofluene => 9,15,9'-tricis-zeta-Carotene. Reaction R09654.
5. 9,15,9'-tricis-zeta-Carotene => 9,9'-dicis-zeta-Carotene. Reaction R09655.
6. 9,9'-dicis-zeta-Carotene => 7,9,9'-tricis-Neurosporene. Reaction R09656.
7. 7,9,9'-tricis-Neurosporene => 7,9,7',9'-tetracis-Lycopene. Reaction R09658.
8. 7,9,7',9'-tetracis-Lycopene => Lycopene. Reaction R07512.
9. From the product of step 2: 15-cis-Phytoene => all-trans-Phytofluene. 15-cis-Phytoene + Acceptor <=> all-trans-Phytofluene + Reduced acceptor (R09692, EC 1.3.99.28, 1.3.99.29, 1.3.99.31). Catalysed by phytoene desaturase: crtN (NCTC12078_00722).
10. all-trans-Phytofluene => all-trans-zeta-Carotene. all-trans-Phytofluene + Acceptor <=> all-trans-zeta-Carotene + Reduced acceptor (R04787, EC 1.3.99.28, 1.3.99.29, 1.3.99.31). Catalysed by phytoene desaturase: crtN.
11. all-trans-zeta-Carotene => all-trans-Neurosporene. all-trans-zeta-Carotene + Reduced acceptor + Oxygen <=> all-trans-Neurosporene + 2 H2O + Acceptor (R04798, EC 1.3.99.26, 1.3.99.28, 1.3.99.31). Catalysed by phytoene desaturase: crtN.
12. all-trans-Neurosporene => Lycopene. all-trans-Neurosporene + Reduced acceptor + Oxygen <=> Lycopene + Acceptor + 2 H2O (R04800, EC 1.3.99.26, 1.3.99.31). Catalysed by phytoene desaturase: crtN.

[Zeaxanthin biosynthesis, lycopene => beta-carotene => zeaxanthin (module M01045, partly present)]
1. Lycopene => gamma-Carotene. Reaction R05341.
2. gamma-Carotene => beta-Carotene. Reaction R03824.
3. beta-Carotene => beta-Cryptoxanthin. beta-Carotene + 2 Reduced ferredoxin + H+ + Oxygen <=> beta-Cryptoxanthin + 2 Oxidized ferredoxin + H2O (R07558, EC 1.14.15.24). Catalysed by beta-carotene 3-hydroxylase: NCTC12078_00726.
4. beta-Cryptoxanthin => Zeaxanthin. beta-Cryptoxanthin + 2 Reduced ferredoxin + H+ + Oxygen <=> Zeaxanthin + 2 Oxidized ferredoxin + H2O (R07559, EC 1.14.15.24). Catalysed by beta-carotene 3-hydroxylase: NCTC12078_00726.

[Further reactions]
* alpha-Carotene => Zeinoxanthin. alpha-Carotene + 2 Reduced ferredoxin + H+ + Oxygen <=> Zeinoxanthin + 2 Oxidized ferredoxin + H2O (R07530, EC 1.14.15.24). Catalysed by beta-carotene 3-hydroxylase: NCTC12078_00726.
* Canthaxanthin => Phoenicoxanthin. Canthaxanthin + 2 Reduced ferredoxin + H+ + Oxygen <=> Phoenicoxanthin + 2 Oxidized ferredoxin + H2O (R07568, EC 1.14.15.24). Catalysed by beta-carotene 3-hydroxylase: NCTC12078_00726.
* Phoenicoxanthin => Astaxanthin. Phoenicoxanthin + 2 Reduced ferredoxin + H+ + Oxygen <=> Astaxanthin + 2 Oxidized ferredoxin + H2O (R07572, EC 1.14.15.24). Catalysed by beta-carotene 3-hydroxylase: NCTC12078_00726.
* Prephytoene diphosphate => 15-cis-Phytoene. Prephytoene diphosphate <=> all-trans-Phytoene + Diphosphate (R07270, EC 2.5.1.32). Catalysed by 15-cis-phytoene synthase: NCTC12078_00723.
* alpha-Cryptoxanthin => Lutein. alpha-Cryptoxanthin + 2 Reduced ferredoxin + H+ + Oxygen <=> Lutein + 2 Oxidized ferredoxin + H2O (R07851, EC 1.14.15.24). Catalysed by beta-carotene 3-hydroxylase: NCTC12078_00726.
* Echinenone => 3'-Hydroxyechinenone. Echinenone + 2 Reduced ferredoxin + H+ + Oxygen <=> 3'-Hydroxyechinenone + 2 Oxidized ferredoxin + H2O (R07561, EC 1.14.15.24). Catalysed by beta-carotene 3-hydroxylase: NCTC12078_00726.
* 3'-Hydroxyechinenone => Adonixanthin. 3'-Hydroxyechinenone + 2 Reduced ferredoxin + H+ + Oxygen <=> Adonixanthin + 2 Oxidized ferredoxin + H2O (R07569, EC 1.14.15.24). Catalysed by beta-carotene 3-hydroxylase: NCTC12078_00726.
* Echinenone => 3-Hydroxyechinenone. Echinenone + 2 Reduced ferredoxin + H+ + Oxygen <=> 3-Hydroxyechinenone + 2 Oxidized ferredoxin + H2O (R07562, EC 1.14.15.24). Catalysed by beta-carotene 3-hydroxylase: NCTC12078_00726.
* 3-Hydroxyechinenone => Adonixanthin. 3-Hydroxyechinenone + 2 Reduced ferredoxin + H+ + Oxygen <=> Adonixanthin + 2 Oxidized ferredoxin + H2O (R07570, EC 1.14.15.24). Catalysed by beta-carotene 3-hydroxylase: NCTC12078_00726.

[Modules complete in this genome]
* Lycopene biosynthesis, geranylgeranyl-PP => lycopene (M00097)
